Prephenate biosynthesis in Craterilacuibacter sinensis

Class: Metabolic intermediate biosynthesis. Proteins placed by automatic annotation (unreviewed entries).

Sub-pathway: prephenate from chorismate
Step 1 of 1: chorismate mutase (EC 5.4.99.5); prephenate dehydratase (EC 4.2.1.51). Genes: pheA (GQF02_09250, A0A845BSI8)
  chorismate = prephenate [RHEA:13897]
  prephenate + H(+) = 3-phenylpyruvate + CO2 + H2O [RHEA:21648]
